L-isoleucine biosynthesis in Streptomyces acidicola

Class: Amino-acid biosynthesis. Proteins placed by automatic annotation (unreviewed entries).

Sub-pathway: 2-oxobutanoate from pyruvate
Step 1 of 3: (R)-citramalate synthase (EC 2.3.3.21). Genes: FPZ41_12110 (A0A5N8WRU5)
  pyruvate + acetyl-CoA + H2O = (3R)-citramalate + CoA + H(+) [RHEA:19045]

Sub-pathway: L-isoleucine from 2-oxobutanoate
Step 1 of 4: acetolactate synthase (EC 2.2.1.6). Genes: FPZ41_12215 (A0A5N8WPY5), ilvN (FPZ41_12210, A0A5N8WRW6)
  2 pyruvate + H(+) = (2S)-2-acetolactate + CO2 [RHEA:25249]
Step 2 of 4: ketol-acid reductoisomerase (NADP(+)) (EC 1.1.1.86); ketol-acid reductoisomerase [NAD(P)(+)] (EC 1.1.1.383). Genes: ilvC (FPZ41_12205, A0A5N8WPX1)
  (2R)-2,3-dihydroxy-3-methylbutanoate + NADP(+) = (2S)-2-acetolactate + NADPH + H(+) [RHEA:22068]
  (2R,3R)-2,3-dihydroxy-3-methylpentanoate + NADP(+) = (S)-2-ethyl-2-hydroxy-3-oxobutanoate + NADPH + H(+) [RHEA:13493]
Step 3 of 4: dihydroxy-acid dehydratase (EC 4.2.1.9). Genes: ilvD (FPZ41_28270, A0A5N8WZP5)
  (2R,3R)-2,3-dihydroxy-3-methylpentanoate = (S)-3-methyl-2-oxopentanoate + H2O [RHEA:27694]
  (2R)-2,3-dihydroxy-3-methylbutanoate = 3-methyl-2-oxobutanoate + H2O [RHEA:24809]
Step 4 of 4: branched-chain-amino-acid transaminase (EC 2.6.1.42). Genes: FPZ41_12125 (A0A5N8WPC6)
  L-valine + 2-oxoglutarate = 3-methyl-2-oxobutanoate + L-glutamate [RHEA:24813]
  L-leucine + 2-oxoglutarate = 4-methyl-2-oxopentanoate + L-glutamate [RHEA:18321]
  L-isoleucine + 2-oxoglutarate = (S)-3-methyl-2-oxopentanoate + L-glutamate [RHEA:24801]
